A KEGG organism pathway
Organism: Pontibacter sp. SGAir0037 (Prokaryotes > Bacteria > Bacteroidota > Pontibacter)
Genes are placed on KEGG's reference pathway by orthology. The organism may not use every step.
Only part of this genome's gene assignments is listed here.

[Reaction sequence 1 (genes listed for only part of it)]
(1) L-Valine <=> 3-Methyl-2-oxobutanoic acid. L-Valine + 2-Oxoglutarate <=> 3-Methyl-2-oxobutanoic acid + L-Glutamate (R01214, EC 2.6.1.42). Catalysed by branched-chain amino acid aminotransferase: C1N53_13995.
(2) 3-Methyl-2-oxobutanoic acid => 2-Dehydropantoate. 5,10-Methylenetetrahydrofolate + 3-Methyl-2-oxobutanoic acid + H2O <=> Tetrahydrofolate + 2-Dehydropantoate (R01226, EC 2.1.2.11). Catalysed by 3-methyl-2-oxobutanoate hydroxymethyltransferase: panB (C1N53_20930).
(3) 2-Dehydropantoate <=> (R)-Pantoate. Reaction R02472.
(4) New starting compound: L-Aspartate => beta-Alanine. Reaction R00489.
(5) (R)-Pantoate + beta-Alanine => Pantothenate. ATP + (R)-Pantoate + beta-Alanine <=> AMP + Diphosphate + Pantothenate (R02473, EC 6.3.2.1). Catalysed by pantoate--beta-alanine ligase: C1N53_17960.

[Further reactions]
* Pyruvate => (S)-2-Acetolactate. (S)-2-Acetolactate + CO2 <=> 2 Pyruvate (R00226, EC 2.2.1.6). Catalysed by acetolactate synthase I/II/III large subunit: ilvB (C1N53_01845); acetolactate synthase I/III small subunit: ilvN (C1N53_01850).
* (S)-2-Acetolactate => (R)-2,3-Dihydroxy-3-methylbutanoate. (R)-2,3-Dihydroxy-3-methylbutanoate + NADP+ <=> (S)-2-Acetolactate + NADPH + H+ (R04439, EC 1.1.1.86). Catalysed by ketol-acid reductoisomerase: ilvC (C1N53_01855).
* (R)-2,3-Dihydroxy-3-methylbutanoate => 3-Methyl-2-oxobutanoic acid. (R)-2,3-Dihydroxy-3-methylbutanoate <=> 3-Methyl-2-oxobutanoic acid + H2O (R04441, EC 4.2.1.9). Catalysed by dihydroxy-acid dehydratase: ilvD (C1N53_01840).

The pathway described above: Pantothenate and CoA biosynthesis - Pontibacter sp. SGAir0037
KEGG pathway pont00770
Class: Metabolism > Metabolism of cofactors and vitamins

[Modules complete in this genome]
* Valine/isoleucine biosynthesis, pyruvate => valine / 2-oxobutanoate => isoleucine (M00019)
* Pantothenate biosynthesis, valine/L-aspartate => pantothenate (M00119)
